Pyridoxine 5'-phosphate biosynthesis in Xenopus tropicalis

Class: Cofactor biosynthesis. Proteins placed by automatic annotation (unreviewed entries).

Sub-pathway: pyridoxine 5'-phosphate from D-erythrose 4-phosphate
Step 3 of 5: phosphoserine transaminase (EC 2.6.1.52). Genes: psat1 (TEgg014a20.1-001, Q28I26)
  O-phospho-L-serine + 2-oxoglutarate = 3-phosphooxypyruvate + L-glutamate [RHEA:14329]
  4-(phosphooxy)-L-threonine + 2-oxoglutarate = (R)-3-hydroxy-2-oxo-4-phosphooxybutanoate + L-glutamate [RHEA:16573]
Step 3 of 5: phosphoserine transaminase (EC 2.6.1.52). Genes: psat1 (F6WAP0)
  4-(phosphooxy)-L-threonine + 2-oxoglutarate = (R)-3-hydroxy-2-oxo-4-phosphooxybutanoate + L-glutamate [RHEA:16573]
  O-phospho-L-serine + 2-oxoglutarate = 3-phosphooxypyruvate + L-glutamate [RHEA:14329]

Not placed at a step:
Other members. Genes: psat1 (A0A8J0PI28)
